Hypericibacter-adhaerens (paromita98/RECONSTRUCTION-OF-GENOME-SCALE-METABOLIC-MODEL): FOLATE-SYN-GS1
Organism: Hypericibacter adhaerens
21 reactions and 3 genes.

reaction | equation | compartment | EC | gene rule | PMID
GTP 7,8-8,9-dihydrolase | H2O + GTP => 2 H+ + Formate + 7,8-Dihydroneopterin 3'-triphosphate | cytosol | 3.5.4.16 | NZ_CP042582_1_687850_687293 | -
formamidopyrimidine nucleoside triphosphate amidohydrolase | H2O + Formamidopyrimidine nucleoside triphosphate <=> H+ + Formate + 2,5-Diaminopyrimidine nucleoside triphosphate | cytosol | 3.5.4.16 | NZ_CP042582_1_687850_687293 | -
2,5-Diaminopyrimidine nucleoside triphosphate mutase | 2,5-Diaminopyrimidine nucleoside triphosphate <=> 2,5-Diamino-6-(5'-triphosphoryl-3',4'-trihydroxy-2'-oxopentyl)- amino-4-oxopyrimidine | cytosol | 3.5.4.16 | NZ_CP042582_1_687850_687293 | -
2-Amino-4-hydroxy-6-(erythro-1,2,3-trihydroxypropyl) dihydropteridine triphosphate hydrolase | 2,5-Diamino-6-(5'-triphosphoryl-3',4'-trihydroxy-2'-oxopentyl)- amino-4-oxopyrimidine => H2O + 7,8-Dihydroneopterin 3'-triphosphate | cytosol | 3.5.4.16 | NZ_CP042582_1_687850_687293 | -
2-Amino-4-hydroxy-6-(erythro-1,2,3-trihydroxypropyl) dihydropteridine triphosphate phosphohydrolase (alkaline optimum) | 3 H2O + 7,8-Dihydroneopterin 3'-triphosphate => 3 Phosphate + 2 H+ + Dihydroneopterin | cytosol | 3.1.3.2, 3.1.3.1 | NZ_CP042582_1_3743308_3743949 or NZ_CP042582_1_4198372_4200036 | -
2-amino-4-hydroxy-6-(D-erythro-1,2,3-trihydroxypropyl)-7,8-dihydropteridine glycolaldehyde-lyase | Dihydroneopterin => Glycolaldehyde + 6-hydroxymethyl dihydropterin | cytosol | 4.1.2.25 | - | -
2-amino-4-hydroxy-6-hydroxymethyl-7,8-dihydropteridine:4-aminobenzoate 2-amino-4-hydroxydihydropteridine-6-methenyltransferase | ABEE + 6-hydroxymethyl dihydropterin => H2O + Dihydropteroate | cytosol | 2.5.1.15 | - | -
7,8-dihydropteroate:L-glutamate ligase (ADP-forming) | ATP + L-Glutamate + Dihydropteroate => Phosphate + H+ + ADP + Dihydrofolate | cytosol | 6.3.2.12 | - | -
5,6,7,8-Tetrahydrofolate:NAD+ oxidoreductase | NAD + Tetrahydrofolate <=> H+ + NADH + Dihydrofolate | cytosol | 1.5.1.3, 1.5.1.4 | - | -
5,6,7,8-Tetrahydrofolate:NADP+ oxidoreductase | NADP + Tetrahydrofolate <=> H+ + NADPH + Dihydrofolate | cytosol | 1.5.1.3, 1.5.1.4 | - | -
Dihydrofolate:NAD+ oxidoreductase | NAD + Dihydrofolate <=> H+ + NADH + Folate | cytosol | 1.5.1.3, 1.5.1.4 | - | -
Dihydrofolate:NADP+ oxidoreductase | H+ + NADPH + Folate => NADP + Dihydrofolate | cytosol | 1.5.1.3, 1.5.1.4 | - | -
5,6,7,8-tetrahydrofolate:NADP+ oxidoreductase | 2 H+ + 2 NADPH + Folate => 2 NADP + Tetrahydrofolate | cytosol | 1.5.1.3, 1.5.1.4 | - | -
5,6,7,8-Tetrahydrofolate:NAD+ oxidoreductase | 2 H+ + 2 NADH + Folate => 2 NAD + Tetrahydrofolate | cytosol | 1.5.1.3, 1.5.1.4 | - | -
GTP 8,9-hydrolase | H2O + GTP => H+ + Formamidopyrimidine nucleoside triphosphate | cytosol | 3.5.4.16 | NZ_CP042582_1_687850_687293 | -
Glycerone phosphate phosphohydrolase (alkaline optimum) | H2O + Glycerone-phosphate => Phosphate + Glycerone | cytosol | 3.1.3.2 | NZ_CP042582_1_3743308_3743949 or NZ_CP042582_1_4198372_4200036 | -
10-Formyltetrahydrofolate:L-glutamate ligase (ADP-forming) | ATP + L-Glutamate + 10-Formyltetrahydrofolate => Phosphate + H+ + ADP + 10-Formyl-THF-L-glutamate | cytosol | 6.3.2.12 | - | -
thiamin monophosphate phosphohydrolase | H2O + Thiamine phosphate => Phosphate + Thiamin | cytosol | 3.1.3.2 | NZ_CP042582_1_3743308_3743949 or NZ_CP042582_1_4198372_4200036 | -
4-Nitrophenyl phosphate phosphohydrolase | H2O + 4-Nitrophenyl phosphate => Phosphate + PNP | cytosol | 3.1.3.2 | NZ_CP042582_1_3743308_3743949 or NZ_CP042582_1_4198372_4200036 | -
2-amino-4-hydroxy-6-hydroxymethyl-7,8-dihydropteridine-diphosphate:4-aminobenzoate 2-amino-4-hydroxydihydropteridine-6-methenyltransferase | ABEE + 2-Amino-4-hydroxy-6-hydroxymethyl-7-8-dihydropteridinediphosphate => PPi + H+ + Dihydropteroate | cytosol | 2.5.1.15 | - | -
alkaline phosphatase | H2O + ethylphosphate => Phosphate + Ethanol | cytosol | 3.1.3.2, 3.1.3.1 | NZ_CP042582_1_3743308_3743949 or NZ_CP042582_1_4198372_4200036 | -